MapMan bin: Cell wall organisation > cell wall proteins > hydroxyproline-rich glycoprotein activities > arabinogalactan-protein activities > Fasciclin-type arabinogalactan protein (FLA)
Species: Daucus carota
Database: MapMan bin assignment (PLAZA 5.0)
Identifier: 21.4.1.1.3
Parent bin: Cell wall organisation > cell wall proteins > hydroxyproline-rich glycoprotein activities > arabinogalactan-protein activities

Genes assigned to this bin (17):
- DCAR_019677
- DCAR_021117
- DCAR_021382
- DCAR_018821
- DCAR_009074
- DCAR_019227
- DCAR_013047
- DCAR_015624
- DCAR_019203
- DCAR_008566
- DCAR_023615
- DCAR_013231
- DCAR_007283
- DCAR_005327
- DCAR_013456
- DCAR_020682
- DCAR_019719
